Solute transport > primary active transport > P-type ATPase superfamily > P2 family > P2A-type calcium cation-transporting ATPase (ECA)
Trochodendron aralioides, MapMan bin assignment (PLAZA 5.0)

Identifier: 24.1.2.2.1
Parent bin: Solute transport > primary active transport > P-type ATPase superfamily > P2 family

Genes assigned to this bin (7):
- TAR374G1426
- TAR375G0920
- TAR381G0044
- TAR623G0625
- TAR625G0127
- TAR633G0930
- TAR636G2318
